Pathway: Phosphonate and phosphinate metabolism - Chryseobacterium gleum
KEGG pathway cgle00440
Organism: Chryseobacterium gleum (Prokaryotes > Bacteria > Bacteroidota > Chryseobacterium)
Genes are placed on KEGG's reference pathway by orthology. The organism may not use every step.
Class: Metabolism > Metabolism of other amino acids

Reactions:
alpha-D-Ribose 1,2-cyclic phosphate 5-phosphate => D-Ribose 1,5-bisphosphate. alpha-D-Ribose 1,2-cyclic phosphate 5-phosphate + H2O <=> D-Ribose 1,5-bisphosphate (R10205, EC 3.1.4.55). Catalysed by phosphoribosyl 1,2-cyclic phosphate phosphodiesterase: phnP (NCTC11432_05033).
N-Monomethyl-2-aminoethylphosphonate => Phosphonoacetaldehyde. N-Monomethyl-2-aminoethylphosphonate + Oxygen + H2O <=> Phosphonoacetaldehyde + Methylamine + Hydrogen peroxide (R13384, EC 1.5.3.27). Catalysed by 2-(methylaminoethyl)phosphonate oxidase: lhgO_2 (NCTC11432_03235).
2-Aminoethylphosphonate => Phosphonoacetaldehyde. 2-Aminoethylphosphonate + Oxygen + H2O <=> Phosphonoacetaldehyde + Ammonia + Hydrogen peroxide (R13389, EC 1.5.3.27). Catalysed by 2-(methylaminoethyl)phosphonate oxidase: lhgO_2.
